Vesicle trafficking > post-Golgi trafficking > clathrin coated vesicle (CCV) machinery > clathrin triskelion structure > heavy chain
Carpinus fangiana, MapMan bin assignment (PLAZA 5.0)

Identifier: 22.3.1.1.1
Parent bin: Vesicle trafficking > post-Golgi trafficking > clathrin coated vesicle (CCV) machinery > clathrin triskelion structure

Genes assigned to this bin (3):
- Cfa001302
- Cfa011723
- Cfa026880
